Fatty Acid Metabolism in Acidithiobacillus thiooxidans ATCC 19377
Subsystem of EMBL GEMs Acidithiobacillus thiooxidans ATCC 19377, a genome-scale metabolic model of Acidithiobacillus thiooxidans ATCC 19377. It holds 7 reactions.
The model file names no subsystems; reactions are grouped by the subsystem or pathway that their identifiers have in BiGG, VMH, KEGG or MetaCyc, so a group may be only a fragment of its pathway.

1. Palmitoyl CoA desaturase  n C160CoA   n C161CoA, EC 1.14.19.1
   H+ + Nicotinamide adenine dinucleotide phosphate - reduced + O2 + Palmitoyl-CoA (n-C16:0CoA) -> 2 H2O + Hexadecenoyl-CoA (n-C16:1CoA) + Nicotinamide adenine dinucleotide phosphate  (cytosol)

2. FAO10
   ATP + 9 Coenzyme A + 7 Flavin adenine dinucleotide oxidized + 8 H2O + 8 Nicotinamide adenine dinucleotide + Octadecenoate (n-C18:1) -> 9 Acetyl-CoA + AMP + 7 Flavin adenine dinucleotide reduced + 8 H+ + 8 Nicotinamide adenine dinucleotide - reduced + Diphosphate  (cytosol)

3. Fatty acid synthase  n C100, EC 2.3.1.85
   3 H+ + Malonyl-CoA + 2 Nicotinamide adenine dinucleotide phosphate - reduced + Octanoate (n-C8:0) -> CO2 + Coenzyme A + Decanoate (n-C10:0) + H2O + 2 Nicotinamide adenine dinucleotide phosphate  (cytosol)

4. PLIPA1E160, EC 3.1.1.32
   H2O + Phosphatidylethanolamine (dihexadecanoyl, n-C16:0) -> 2-Acyl-sn-glycero-3-phosphoethanolamine (n-C16:0) + H+ + Hexadecanoate (n-C16:0)  (cytosol)

5. Fatty acid oxidation (n-C16:0)
   ATP + 8 Coenzyme A + 7 Flavin adenine dinucleotide oxidized + 7 H2O + Hexadecanoate (n-C16:0) + 7 Nicotinamide adenine dinucleotide -> 8 Acetyl-CoA + AMP + 7 Flavin adenine dinucleotide reduced + 7 H+ + 7 Nicotinamide adenine dinucleotide - reduced + Diphosphate  (cytosol)

6. PLIPA1E180, EC 3.1.1.32
   H2O + Phosphatidylethanolamine (dioctadecanoyl, n-C18:0) -> 2-Acyl-sn-glycero-3-phosphoethanolamine (n-C18:0) + H+ + Octadecanoate (n-C18:0)  (cytosol)

7. FAS200
   3 H+ + Malonyl-CoA + 2 Nicotinamide adenine dinucleotide phosphate - reduced + Octadecanoate (n-C18:0) -> CO2 + Coenzyme A + H2O + 2 Nicotinamide adenine dinucleotide phosphate + Arachidic acid  (cytosol)